Organism: Prasinoderma coloniale
Source: MapMan bin assignment (PLAZA 5.0)

Component PsaK (1):
PRCOL_00005455

Component PsaL (1):
PRCOL_00002830

Component PsaN (1):
PRCOL_00004565

Component PsaD (1):
PRCOL_00005075

Component PsaE (1):
PRCOL_00005723

Component PsaF (1):
PRCOL_00005797

Component PsaG (1):
PRCOL_00006984

MapMan bin: Photosynthesis > photophosphorylation > photosystem I > PS-I complex
Identifier: 1.1.4.2
Parent bin: Photosynthesis > photophosphorylation > photosystem I
Child terms with annotated genes: Photosynthesis > photophosphorylation > photosystem I > PS-I complex > component PsaK (1); Photosynthesis > photophosphorylation > photosystem I > PS-I complex > component PsaL (1); Photosynthesis > photophosphorylation > photosystem I > PS-I complex > component PsaN (1); Photosynthesis > photophosphorylation > photosystem I > PS-I complex > component PsaD (1); Photosynthesis > photophosphorylation > photosystem I > PS-I complex > component PsaE (1); Photosynthesis > photophosphorylation > photosystem I > PS-I complex > component PsaF (1); Photosynthesis > photophosphorylation > photosystem I > PS-I complex > component PsaG (1)
